Polypeptide chain elongation in Streptosporangium sandarakinum

Class: Protein biosynthesis. Proteins placed by automatic annotation (unreviewed entries).

Other members. Genes: efp (HDA43_000887, A0A852USZ7)
